L-methionine biosynthesis via de novo pathway in Roseicella frigidaeris

Class: Amino-acid biosynthesis. Proteins placed by automatic annotation (unreviewed entries).

Sub-pathway: L-homocysteine from O-succinyl-L-homoserine
Step 1 of 1. Genes: metZ (DOO78_20195, A0A327M457)
  O-succinyl-L-homoserine + hydrogen sulfide = L-homocysteine + succinate [RHEA:27826]

Sub-pathway: L-homoserine from L-aspartate
Step 1 of 3: aspartate kinase (EC 2.7.2.4). Genes: DOO78_08925 (A0A327M9K9)
  L-aspartate + ATP = 4-phospho-L-aspartate + ADP [RHEA:23776]
Step 2 of 3: aspartate-semialdehyde dehydrogenase (EC 1.2.1.11). Genes: asd (DOO78_18195, A0A327M2K2), asd (DOO78_13875, A0A327M810)
  L-aspartate 4-semialdehyde + phosphate + NADP(+) = 4-phospho-L-aspartate + NADPH + H(+) [RHEA:24284]

Sub-pathway: L-methionine from L-homocysteine (MetE route)
Step 1 of 1: 5-methyltetrahydropteroyltriglutamate--homocysteine S-methyltransferase (EC 2.1.1.14). Genes: metE (DOO78_17515, A0A327M3H0)
  5-methyltetrahydropteroyltri-L-glutamate + L-homocysteine = tetrahydropteroyltri-L-glutamate + L-methionine [RHEA:21196]

Sub-pathway: L-methionine from L-homocysteine (MetH route)
Step 1 of 1: methionine synthase (EC 2.1.1.13). Genes: metH (DOO78_15450, A0A327M739)
  (6S)-5-methyl-5,6,7,8-tetrahydrofolate + L-homocysteine = (6S)-5,6,7,8-tetrahydrofolate + L-methionine [RHEA:11172]

Sub-pathway: O-acetyl-L-homoserine from L-homoserine
Step 1 of 1: homoserine O-acetyltransferase (EC 2.3.1.31). Genes: metXA (DOO78_02565, A0A327MLL1)
  L-homoserine + acetyl-CoA = O-acetyl-L-homoserine + CoA [RHEA:13701]

Not placed at a step:
Other members. Genes: DOO78_10205 (A0A327M9K5)
